Pathway: Virion - Hepatitis viruses - Equus asinus (ass)
KEGG pathway eai03272
Organism: Equus asinus (ass) (Eukaryotes > Animals > Mammals > Perissodactyla)
Genes are placed on KEGG's reference pathway by orthology. The organism may not use every step.
Class: Genetic Information Processing > Information processing in viruses

## Genes
  DPP4 (106843167): dipeptidyl peptidase 4 isoform X1 [K01278; EC 3.4.14.5]
  EGFR (106824133): epidermal growth factor receptor isoform X1 [K04361; EC 2.7.10.1]
  CLDN5 (106822101): claudin-5 [K06087]
  CLDN23 (106824621): claudin-23 [K06087]
  CLDN20 (106824947): claudin-20 [K06087]
  CLDN6 (106826073): claudin-6 [K06087]
  CLDN9 (106826079): claudin-9 [K06087]
  CLDN11 (106828710): claudin-11 [K06087]
  CLDN22 (106830068): claudin-22 [K06087]
  LOC106830069 (106830069): putative claudin-24 [K06087]
  CLDN14 (106831414): claudin-14 [K06087]
  CLDN12 (106832243): claudin-12 [K06087]
  CLDN1 (106832557): claudin-1 [K06087]
  CLDN16 (106832558): claudin-16 [K06087]
  CLDN3 (106837104): claudin-3 [K06087]
  CLDN4 (106837106): claudin-4 [K06087]
  CLDN18 (106838088): claudin-18 isoform X1 [K06087]
  CLDN15 (106839296): claudin-15 [K06087]
  CLDN2 (106839727): claudin-2 isoform X1 [K06087]
  CLDN34 (106840193): claudin-34 [K06087]
  CLDN25 (106840326): putative claudin-25 [K06087]
  CLDN7 (106844179): claudin-7 [K06087]
  CLDN10 (106846225): claudin-10 [K06087]
  CLDN17 (106847246): claudin-17 [K06087]
  CLDN8 (106847253): claudin-8 [K06087]
  CLDN19 (106847820): claudin-19 isoform X1 [K06087]
  LOC139039771 (139039771): claudin [K06087]
  OCLN (106838052): occludin isoform X1 [K06088]
  HSPG2 (106840047): basement membrane-specific heparan sulfate proteoglycan core protein isoform X1 [K06255]
  CD9 (106831484): CD9 antigen [K06460]
  CD63 (106841310): CD63 antigen [K06497]
  CD81 (106824104): CD81 antigen [K06508]
  LAMP2 (106824845): lysosome-associated membrane glycoprotein 2 isoform X1 [K06528]
  LAMP1 (106848193): lysosome-associated membrane glycoprotein 1 [K06528]
  EPCAM (106826009): epithelial cell adhesion molecule [K06737]
  TSG101 (106837537): tumor susceptibility gene 101 protein [K12183]
  CHMP4B (106823236): charged multivesicular body protein 4b [K12194]
  CHMP4A (106848570): charged multivesicular body protein 4a [K12194]
  VPS4A (106822421): vacuolar protein-sorting-associated protein 4 [K12196]
  VPS4B (106832881): vacuolar protein-sorting-associated protein 4 [K12196]
  CHMP1B (106823409): charged multivesicular body protein 1b [K12197]
  CHMP1A (106828235): charged multivesicular body protein 1a [K12197]
  106838359: charged multivesicular body protein 1b-2 [K12197]
  PDCD6IP (106822378): programmed cell death 6-interacting protein isoform X1 [K12200]
  LDLR (106846613): LOW QUALITY PROTEIN: low-density lipoprotein receptor [K12473]
  SCARB1 (106844877): scavenger receptor class B member 1 isoform X2 [K13885]
  SLC10A1 (106847734): solute carrier family 10 (sodium/bile acid cotransporter), member 1 [K14341]
  CHMP7 (106827630): charged multivesicular body protein 7 isoform X1 [K15053]
  IST1 (106830897): vacuolar protein sorting-associated protein IST1 [K19476]
  TGOLN2 (106838607): trans-Golgi network integral membrane protein [K27870]
